S-adenosyl-L-methionine biosynthesis in Neptunomonas concharum

Class: Amino-acid biosynthesis. Proteins placed by automatic annotation (unreviewed entries).

Sub-pathway: S-adenosyl-L-methionine from L-methionine
Step 1 of 1: methionine adenosyltransferase (EC 2.5.1.6). Genes: metK (F0U83_01505, A0A5P1R7F0)
  L-methionine + ATP + H2O = S-adenosyl-L-methionine + phosphate + diphosphate [RHEA:21080]
